A KEGG organism pathway
Organism: Enterococcus saigonensis (Prokaryotes > Bacteria > Bacilli > Enterococcus)
Genes are placed on KEGG's reference pathway by orthology. The organism may not use every step.

Reaction sequence 1 (genes listed for only part of it):
1) Phosphoenolpyruvate + D-Erythrose 4-phosphate => 2-Dehydro-3-deoxy-D-arabino-heptonate 7-phosphate. Phosphoenolpyruvate + D-Erythrose 4-phosphate + H2O <=> 2-Dehydro-3-deoxy-D-arabino-heptonate 7-phosphate + Orthophosphate (R01826, EC 2.5.1.54). Catalysed by 3-deoxy-7-phosphoheptulonate synthase: aroH (EsVE80_05050); 3-deoxy-7-phosphoheptulonate synthase: aroF (EsVE80_12550).
2) 2-Dehydro-3-deoxy-D-arabino-heptonate 7-phosphate => 3-Dehydroquinate. 2-Dehydro-3-deoxy-D-arabino-heptonate 7-phosphate <=> 3-Dehydroquinate + Orthophosphate (R03083, EC 4.2.3.4). Catalysed by 3-dehydroquinate synthase: aroB (EsVE80_12540).
3) 3-Dehydroquinate <=> 3-Dehydroshikimate. 3-Dehydroquinate <=> 3-Dehydroshikimate + H2O (R03084, EC 4.2.1.10). Catalysed by 3-dehydroquinate dehydratase I: aroD (EsVE80_16210).
4) 3-Dehydroshikimate <=> Shikimate. Reaction R02413. No gene is listed for this step.
5) Shikimate => Shikimate 3-phosphate. ATP + Shikimate <=> ADP + Shikimate 3-phosphate (R02412, EC 2.7.1.71). Catalysed by shikimate kinase: aroK (EsVE80_12500).
6) Shikimate 3-phosphate <=> 5-O-(1-Carboxyvinyl)-3-phosphoshikimate. Phosphoenolpyruvate + Shikimate 3-phosphate <=> Orthophosphate + 5-O-(1-Carboxyvinyl)-3-phosphoshikimate (R03460, EC 2.5.1.19). Catalysed by 3-phosphoshikimate 1-carboxyvinyltransferase: aroA (EsVE80_12510).
7) 5-O-(1-Carboxyvinyl)-3-phosphoshikimate => Chorismate. 5-O-(1-Carboxyvinyl)-3-phosphoshikimate <=> Chorismate + Orthophosphate (R01714, EC 4.2.3.5). Catalysed by chorismate synthase: aroC (EsVE80_12530).

Further reactions:
- Prephenate => Phenylpyruvate. Prephenate <=> Phenylpyruvate + H2O + CO2 (R01373, EC 4.2.1.51). Catalysed by prephenate dehydratase: pheA (EsVE80_12490).
- Prephenate <=> 3-(4-Hydroxyphenyl)pyruvate. Prephenate + NAD+ <=> 3-(4-Hydroxyphenyl)pyruvate + CO2 + NADH + H+ (R01728, EC 1.3.1.12). Catalysed by prephenate dehydrogenase: tyrA (EsVE80_12520).
- L-Arogenate => L-Phenylalanine. L-Arogenate <=> L-Phenylalanine + H2O + CO2 (R00691, EC 4.2.1.51). Catalysed by prephenate dehydratase: pheA.

This pathway is Phenylalanine, tyrosine and tryptophan biosynthesis - Enterococcus saigonensis.
KEGG pathway esg00400
Class: Metabolism > Amino acid metabolism
